Pathway: Vitamin B6 metabolism - Trachemys scripta elegans (red-eared slider)
KEGG pathway tst00750
Organism: Trachemys scripta elegans (red-eared slider) (Eukaryotes > Animals > Reptiles > Testudines)
Genes are placed on KEGG's reference pathway by orthology. The organism may not use every step.
Class: Metabolism > Metabolism of cofactors and vitamins

## Reactions
- 2-Oxo-3-hydroxy-4-phosphobutanoate <=> O-Phospho-4-hydroxy-L-threonine. O-Phospho-4-hydroxy-L-threonine + 2-Oxoglutarate <=> 2-Oxo-3-hydroxy-4-phosphobutanoate + L-Glutamate (R05085, EC 2.6.1.52). Catalysed by phosphoserine aminotransferase: PSAT1 (117879266).
- Pyridoxine phosphate => Pyridoxal phosphate. Pyridoxine phosphate + Oxygen <=> Hydrogen peroxide + Pyridoxal phosphate (R00278, EC 1.4.3.5). Catalysed by pyridoxamine 5'-phosphate oxidase: PNPO (117869355).
- Pyridoxal => Pyridoxal phosphate. ATP + Pyridoxal <=> ADP + Pyridoxal phosphate (R00174, EC 2.7.1.35). Catalysed by pyridoxine kinase: PDXK (117868129).
- Pyridoxal phosphate => Pyridoxal. Pyridoxal phosphate + H2O <=> Pyridoxal + Orthophosphate (R00173, EC 3.1.3.74). Catalysed by pyridoxal phosphate phosphatase PHOSPHO2: PHOSPHO2 (117885083).
- Pyridoxal => 4-Pyridoxate. Pyridoxal + Oxygen + H2O <=> 4-Pyridoxate + Hydrogen peroxide (R01709, EC 1.2.3.1). Catalysed by aldehyde oxidase: 117885114.
- Pyridoxine <=> Pyridoxal. Pyridoxine + Oxygen <=> Pyridoxal + Hydrogen peroxide (R01711, EC 1.4.3.5). Catalysed by pyridoxamine 5'-phosphate oxidase: PNPO.
- Pyridoxine => Pyridoxine phosphate. ATP + Pyridoxine <=> ADP + Pyridoxine phosphate (R01909, EC 2.7.1.35). Catalysed by pyridoxine kinase: PDXK.
- Pyridoxine phosphate => Pyridoxine. Pyridoxine + Orthophosphate <=> Pyridoxine phosphate + H2O (R01911, EC 3.1.3.74). Catalysed by pyridoxal phosphate phosphatase PHOSPHO2: PHOSPHO2.
- Pyridoxamine phosphate => Pyridoxal phosphate. Pyridoxamine phosphate + H2O + Oxygen <=> Pyridoxal phosphate + Ammonia + Hydrogen peroxide (R00277, EC 1.4.3.5). Catalysed by pyridoxamine 5'-phosphate oxidase: PNPO.
- Pyridoxamine <=> Pyridoxal. Pyridoxamine + H2O + Oxygen <=> Pyridoxal + Ammonia + Hydrogen peroxide (R01710, EC 1.4.3.5). Catalysed by pyridoxamine 5'-phosphate oxidase: PNPO.
- Pyridoxamine => Pyridoxamine phosphate. ATP + Pyridoxamine <=> ADP + Pyridoxamine phosphate (R02493, EC 2.7.1.35). Catalysed by pyridoxine kinase: PDXK.
- Pyridoxamine phosphate => Pyridoxamine. Pyridoxamine + Orthophosphate <=> Pyridoxamine phosphate + H2O (R02494, EC 3.1.3.74). Catalysed by pyridoxal phosphate phosphatase PHOSPHO2: PHOSPHO2.
